UDP-N-acetyl-alpha-D-glucosamine biosynthesis in Oryza glumipatula

Class: Nucleotide-sugar biosynthesis. Proteins placed by automatic annotation (unreviewed entries).

Sub-pathway: N-acetyl-alpha-D-glucosamine 1-phosphate from alpha-D-glucosamine 6-phosphate (route I)
Step 1 of 2: glucosamine-phosphate N-acetyltransferase (EC 2.3.1.4). Genes: OGLUM02G31020 (A0A0D9YXF8), OGLUM09G15310 (A0A0E0B4M7)
  D-glucosamine 6-phosphate + acetyl-CoA = N-acetyl-D-glucosamine 6-phosphate + CoA + H(+) [RHEA:10292]
Step 2 of 2: phosphoacetylglucosamine mutase (EC 5.4.2.3). Genes: OGLUM07G05830 (A0A0E0AGW6)
  N-acetyl-alpha-D-glucosamine 1-phosphate = N-acetyl-D-glucosamine 6-phosphate [RHEA:23804]

Not placed at a step:
Other members. Genes: OGLUM05G24050 (A0A0E0A1L8)
